EMBL GEMs Mesorhizobium australicum B5P: Transport, extracellular
Organism: Mesorhizobium australicum B5P
27 reactions and 14 genes.
The model file names no subsystems; reactions are grouped by the subsystem or pathway that their identifiers have in BiGG, VMH, KEGG or MetaCyc, so a group may be only a fragment of its pathway.

- 4-Aminobutanoate [extracellular space] + H+ [extracellular space] <=> 4-Aminobutanoate [cytosol] + H+ [cytosol]. 4 aminobutyrate reversible transport in via proton symport, no gene assigned.
- Acetaldehyde [extracellular space] <=> Acetaldehyde [cytosol]. Acetaldehyde reversible transport, spontaneous (no gene).
- L-Alanine [extracellular space] + H+ [extracellular space] <=> L-Alanine [cytosol] + H+ [cytosol]. L alanine reversible transport via proton symport, encoded by WP_085463938.1.
- L-Arginine [extracellular space] + H+ [extracellular space] => L-Arginine [cytosol] + H+ [cytosol]. L arganine reversible transport via proton symport, encoded by WP_085462376.1.
- L-Arginine [extracellular space] <=> L-Arginine [cytosol]. ARGtiDF, encoded by WP_085462376.1.
- CO2 [extracellular space] <=> CO2 [cytosol]. CO2 transporter via diffusion, spontaneous (no gene).
- ATP [cytosol] + H2O [cytosol] + Deoxyribose [extracellular space] => ADP [cytosol] + H+ [cytosol] + Phosphate [cytosol] + Deoxyribose [cytosol]. Deoxyribose transport via ABC system, no gene assigned.
- Ethanolamine [extracellular space] <=> Ethanolamine [cytosol]. Ethanolamine transport via diffusion  extracellular, no gene assigned.
- D-Glyceraldehyde [extracellular space] <=> D-Glyceraldehyde [cytosol]. Glyceraldehyde facilitated diffusion, encoded by WP_085462390.1.
- Glycerol [cytosol] <=> Glycerol [extracellular space]. Glycerol transport via channel, encoded by WP_085462390.1.
- Glycine [extracellular space] + H+ [extracellular space] <=> Glycine [cytosol] + H+ [cytosol]. Glycine reversible transport via proton symport, encoded by WP_085463938.1.
- H2O [extracellular space] <=> H2O [cytosol]. H2O transport via diffusion, encoded by WP_085467416.1 (can also be spontaneous).
- Hydrogen sulfide [extracellular space] <=> Hydrogen sulfide [cytosol]. H2St, spontaneous (no gene).
- H+ [extracellular space] + Potassium [extracellular space] => H+ [cytosol] + Potassium [cytosol]. Potassium reversible transport  via proton symport, encoded by WP_085465190.1 or WP_085467762.1.
- H+ [extracellular space] + L-Lactate [extracellular space] <=> H+ [cytosol] + L-Lactate [cytosol]. L lactate reversible transport via proton symport, encoded by WP_085465382.1.
- L-Lysine [extracellular space] <=> L-Lysine [cytosol]. LYStiDF, encoded by WP_085462376.1.
- Sodium [cytosol] + H+ [extracellular space] => H+ [cytosol] + Sodium [extracellular space]. Sodium proton antiporter  HNA is 11, encoded by WP_085463981.1 or WP_085467222.1.
- Ammonium [extracellular space] <=> Ammonium [cytosol]. Ammonia reversible transport, encoded by WP_085467424.1 (can also be spontaneous).
- Nitric oxide [extracellular space] <=> Nitric oxide [cytosol]. NO transport (diffusion), no gene assigned.
- O2 [extracellular space] <=> O2 [cytosol]. O2 transport  diffusion, spontaneous (no gene).
- Ornithine [extracellular space] <=> Ornithine [cytosol]. Ornithine transport via diffusion, encoded by WP_085462376.1.
- H+ [extracellular space] + Phosphate [extracellular space] <=> H+ [cytosol] + Phosphate [cytosol]. Phosphate reversible transport via symport, encoded by WP_085467764.1.
- H+ [extracellular space] + L-Proline [extracellular space] <=> H+ [cytosol] + L-Proline [cytosol]. L proline reversible transport via proton symport, encoded by WP_085467513.1.
- H+ [extracellular space] + Pyruvate [extracellular space] <=> H+ [cytosol] + Pyruvate [cytosol]. Pyruvate transport in via proton symport, encoded by WP_085465382.1.
- 2 Sodium [extracellular space] + Sulfate [extracellular space] => 2 Sodium [cytosol] + Sulfate [cytosol]. SO4t4 2, encoded by WP_085464858.1.
- Spermidine [cytosol] + H+ [extracellular space] => H+ [cytosol] + Spermidine [extracellular space]. Spermidine transport out via proton antiport, encoded by WP_085463737.1.
- Urea [extracellular space] <=> Urea [cytosol]. Urea transport via facilitate diffusion, encoded by WP_085462390.1.

Genes: WP_085463938.1, WP_085462376.1, WP_085462390.1, WP_085467416.1, WP_085465190.1, WP_085467762.1, WP_085465382.1, WP_085463981.1, WP_085467222.1, WP_085467424.1, WP_085467764.1, WP_085467513.1, WP_085464858.1, WP_085463737.1